Organism: Thermohalobaculum xanthum. Proteins placed by automatic annotation (unreviewed entries).

Sub-pathway: L-serine from 3-phospho-D-glycerate
Step 1 of 3: phosphoglycerate dehydrogenase (EC 1.1.1.95). Genes: H0I76_12550 (A0A8J7SFB1)
  (2R)-3-phosphoglycerate + NAD(+) = 3-phosphooxypyruvate + NADH + H(+) [RHEA:12641]
Step 2 of 3: phosphoserine transaminase (EC 2.6.1.52). Genes: H0I76_12555 (A0A8J7SDE8)
  O-phospho-L-serine + 2-oxoglutarate = 3-phosphooxypyruvate + L-glutamate [RHEA:14329]
  4-(phosphooxy)-L-threonine + 2-oxoglutarate = (R)-3-hydroxy-2-oxo-4-phosphooxybutanoate + L-glutamate [RHEA:16573]
Step 3 of 3: phosphoserine phosphatase (EC 3.1.3.3). Genes: serB (H0I76_10850, A0A8J7SES1)
  O-phospho-L-serine + H2O = L-serine + phosphate [RHEA:21208]
  O-phospho-D-serine + H2O = D-serine + phosphate [RHEA:24873]

Pathway: L-serine biosynthesis (amino-acid biosynthesis) in Thermohalobaculum xanthum.
